One subsystem of EMBL GEMs Glycomyces tenuis DSM 44171, a genome-scale metabolic model of Glycomyces tenuis DSM 44171: 3 reactions and 3 genes.
The model file names no subsystems; reactions are grouped by the subsystem or pathway that their identifiers have in BiGG, VMH, KEGG or MetaCyc, so a group may be only a fragment of its pathway.

1. Glycolate oxidase, EC 1.1.3.15
   Glycolate + O2 => Glyoxylate + Hydrogen peroxide  (cytosol)
   Genes: WP_081687489.1

2. Glyoxylate oxidase
   Glyoxylate + H2O + NAD+ => 2 H+ + NADH + Oxalate  (cytosol)
   Genes: WP_026929879.1

3. Glycine oxidase, EC 1.4.3.19, 1.4.3.3
   Glycine + H2O + O2 => Glyoxylate + Hydrogen peroxide + Ammonium  (cytosol)
   Genes: WP_026930868.1

Subsystem: Glyoxylate and dicarboxylate metabolism